Organism: Polymorphum gilvum SL003B-26A1. Proteins placed by automatic annotation (unreviewed entries).

Other members. Genes: lspA (SL003B_3446, F2J033)

Pathway: lipoprotein biosynthesis (signal peptide cleavage) (protein modification) in Polymorphum gilvum SL003B-26A1.
